D-gluconate degradation in Coemansia reversa NRRL 1564

Class: Carbohydrate acid metabolism. Proteins placed by automatic annotation (unreviewed entries).

Member: gluconokinase (EC 2.7.1.12). Genes: COEREDRAFT_27919 (A0A2G5B9Y8)
  D-gluconate + ATP = 6-phospho-D-gluconate + ADP + H(+) [RHEA:19433]
